Organism: Myxococcus stipitatus DSM 14675. Proteins placed by automatic annotation (unreviewed entries).

Member: tRNA (guanine(46)-N(7))-methyltransferase (EC 2.1.1.33). Genes: trmB (MYSTI_06383, L7UFE3)
  guanosine(46) in tRNA + S-adenosyl-L-methionine = N(7)-methylguanosine(46) in tRNA + S-adenosyl-L-homocysteine [RHEA:42708]

Pathway: N(7)-methylguanine-tRNA biosynthesis (trna modification) in Myxococcus stipitatus DSM 14675.
